D-ribose degradation in Collybiopsis confluens

Class: Carbohydrate metabolism. Proteins placed by automatic annotation (unreviewed entries).

Sub-pathway: D-ribose 5-phosphate from beta-D-ribopyranose
Step 2 of 2: ribokinase (EC 2.7.1.15). Genes: D9757_003276 (A0A8H5HZ25)
  D-ribose + ATP = D-ribose 5-phosphate + ADP + H(+) [RHEA:13697]
